A KEGG organism pathway
Organism: Streptomyces spinosirectus (Prokaryotes > Bacteria > Actinomycetota > Streptomyces)
Projected from a reference pathway through KEGG orthologs, so not all of it need apply to this organism.

Reactions
Demethylphosphinothricin => N-Acetyldemethylphosphinothricin. Demethylphosphinothricin + Acetyl-CoA <=> N-Acetyldemethylphosphinothricin + CoA (R08871, EC 2.3.1.183). Catalysed by phosphinothricin acetyltransferase: LXH13_23660.
L-Phosphinothricin => N-Acetylphosphinothricin. Acetyl-CoA + L-Phosphinothricin <=> CoA + N-Acetylphosphinothricin (R08938, EC 2.3.1.183). Catalysed by phosphinothricin acetyltransferase: LXH13_23660.

This pathway is Phosphonate and phosphinate metabolism - Streptomyces spinosirectus.
KEGG pathway sspn00440
Class: Metabolism > Metabolism of other amino acids

Natural products containing carbon-phosphorous bonds, so-called C-P compounds, are derivatives of phosphonate and phosphinate with substitution of alkyl group for hydrogen of phosphorus-hydrogen bonds. C-P compounds have been found in many organisms, but only protists and bacteria, mostly Actinobacteria, have biosynthetic capacity. A common reaction in the biosynthetic pathway is C-P bond forming reaction from phosphoenolpyruvate (PEP) to phosphonopyruvate (PnPy) catalyzed by PEP phosphomutase. 2-Aminoethylphosphonate (AEP) is the most abundant C-P compound in the natural world. AEP derivatives include phosphonoprotein, phosphonoglycan, and phosphonolipid. Other known C-P compounds are bioactive substances used in medicine (antibiotics) and agriculture (herbicide) such as fosfomycin, FR-33289, rhizocticin, and bialaphos.
